Organism: Paecilomyces variotii. Proteins placed by automatic annotation (unreviewed entries).

Other members. Genes: C8Q69DRAFT_215883 (A0A443HZF2)

Pathway: ergosterol biosynthesis (steroid metabolism) in Paecilomyces variotii.
